Organism: Caldicellulosiruptor owensensis OL. Proteins placed by automatic annotation (unreviewed entries).

Sub-pathway: dUMP from dCTP (dUTP route)
Step 2 of 2: dUTP diphosphatase (EC 3.6.1.23). Genes: dut (Calow_1196, E4Q1M0)
  dUTP + H2O = dUMP + diphosphate + H(+) [RHEA:10248]

Pathway: dUMP biosynthesis (pyrimidine metabolism) in Caldicellulosiruptor owensensis OL.
